Protein lipoylation via endogenous pathway in Zalophus californianus

Class: Protein modification. Proteins placed by automatic annotation (unreviewed entries).

Sub-pathway: protein N(6)-(lipoyl)lysine from octanoyl-[acyl-carrier-protein]
Step 1 of 2: lipoyl(octanoyl) transferase (EC 2.3.1.181). Genes: LIPT2 (A0A6J2BX78)
  octanoyl-[ACP] + L-lysyl-[protein] = N(6)-octanoyl-L-lysyl-[protein] + holo-[ACP] + H(+) [RHEA:17665]
Step 2 of 2: lipoyl synthase (EC 2.8.1.8). Genes: LIAS (A0A6J2DFT6)
  [[Fe-S] cluster scaffold protein carrying a second [4Fe-4S](2+) cluster] + N(6)-octanoyl-L-lysyl-[protein] + 2 oxidized [2Fe-2S]-[ferredoxin] + 2 S-adenosyl-L-methionine + 4 H(+) = [[Fe-S] cluster scaffold protein] + N(6)-[(R)-dihydrolipoyl]-L-lysyl-[protein] + 4 Fe(3+) + 2 hydrogen sulfide + 2 5'-deoxyadenosine + 2 L-methionine + 2 reduced [2Fe-2S]-[ferredoxin] [RHEA:16585]
